28119.4 (emmamglass/ProbioticsAndWomensHealth): Ubiquinone and other terpenoid-quinone biosynthesis
Organism: Bacteroides zoogleoformans
19 reactions and 20 genes.
The model file names no subsystems; reactions are grouped by the subsystem or pathway that their identifiers have in BiGG, VMH, KEGG or MetaCyc, so a group may be only a fragment of its pathway.
Identifiers like bzg:C4H11_04605 are KEGG genes, often of other species, which seem to stand in for this genome's matching genes.

1. Tyrosine Transaminase (rxn37937_c), EC 2.6.1.1, 2.6.1.5, 2.6.1.57
   L-Tyrosine + 2-Oxoglutarate <=> p-hydroxyphenylpyruvate + L-Glutamate  (cytosol)
   Genes: bzg:C4H11_04605 or bzg:C4H11_01530 or tta:Theth_1270 or bzg:C4H11_11025

2. R08774 (rxn15783_c), EC 2.1.1.201
   S-Adenosyl-L-methionine + 2-Polyprenyl-6-methoxy-1,4-benzoquinone <=> 2-Polyprenyl-3-methyl-6-methoxy-1,4-benzoquinone + S-Adenosyl-homocysteine + H+  (cytosol)
   Genes: bzg:C4H11_12080 or bzg:C4H11_00530 or bzg:C4H11_08330

3. S-Adenosyl-L-Methione:Demethylmenaquinone Methyltransferase (rxn06831_c), EC 2.1.1.163
   2dmmq7 + S-Adenosyl-L-methionine <=> mql7 + S-Adenosyl-homocysteine + H+  (cytosol)
   Genes: bzg:C4H11_12080 or bzg:C4H11_00530 or bzg:C4H11_08330

4. S-adenosyl-L-methione:demethylmenaquinol methyltransferase (rxn16584_c), EC 2.1.1.163
   Demethylmenaquinol + S-Adenosyl-L-methionine <=> Menaquinol + S-Adenosyl-homocysteine + H+  (cytosol)
   Genes: bzg:C4H11_12080 or bzg:C4H11_00530 or bzg:C4H11_08330

5. R05614 (rxn32357_c), EC 2.1.1.64
   2-Octaprenyl-3-methyl-5-hydroxy-6-methoxy-1,4-benzoquinone + S-Adenosyl-L-methionine <=> Ubiquinone-8 + S-Adenosyl-homocysteine + 3 H+  (cytosol)
   Genes: ilo:IL1361 or aqa:D1815_04455 or pfus:ADJ77_10820 or samy:DB32_003931

6. S-Adenosyl-L-Methionine:3-(All-Trans-Octaprenyl)Benzene-1,2-Diol 2-O-Methyltransferase (rxn03395_c), EC 2.1.1.222
   2-Octaprenyl-6-hydroxyphenol + S-Adenosyl-L-methionine <=> 2-Octaprenyl-6-methoxyphenol + S-Adenosyl-homocysteine + H+  (cytosol)
   Genes: ilo:IL1361 or aqa:D1815_04455 or pfus:ADJ77_10820 or samy:DB32_003931

7. S-Adenosyl-L-Methionine:3-Polyprenylcatechol 1-O-Methyltransferase; (rxn33220_c), EC 2.1.1.-, 2.1.1.222
   3-Polyprenylcatechol + S-Adenosyl-L-methionine <=> 2-Polyprenyl-6-methoxyphenol + S-Adenosyl-homocysteine + H+  (cytosol)
   Genes: ilo:IL1361 or aqa:D1815_04455 or pfus:ADJ77_10820 or samy:DB32_003931

8. R08781 (rxn15785_c), EC 2.1.1.114, 2.1.1.64
   2-Polyprenyl-3-methyl-5-hydroxy-6-methoxy-1,4-benzoquinone + S-Adenosyl-L-methionine <=> S-Adenosyl-homocysteine + Q  (cytosol)
   Genes: ilo:IL1361 or aqa:D1815_04455 or pfus:ADJ77_10820 or samy:DB32_003931

9. rxn03397_c, EC 2.1.1.201
   2-Octaprenyl-6-methoxy-1,4-benzoquinone + S-Adenosyl-L-methionine => 2-Octaprenyl-3-methyl-6-methoxy-1,4-benzoquinone + S-Adenosyl-homocysteine + H+  (cytosol)
   Genes: bzg:C4H11_12080 or bzg:C4H11_00530 or bzg:C4H11_08330

10. chorismate pyruvate-lyase (4-hydroxybenzoate-forming) (rxn00966_c), EC 4.1.3.40
   Chorismate => 4-Hydroxybenzoate + Pyruvate  (cytosol)
   Genes: tmb:Thimo_0664

11. 4-Hydroxybenzoyl-CoA hydrolase (rxn00965_c), EC 3.1.2.23
   4-Hydroxybenzoyl-CoA + H2O => CoA + H+ + 4-Hydroxybenzoate  (cytosol)
   Genes: ceb:B0D95_01235

12. (1R,6R)-6-hydroxy-2-succinylcyclohexa-2,4-diene-1-carboxylate hydrolyase (2-succinylbenzoate-forming) (rxn20471_c), EC 4.2.1.113
   SHCHC => H2O + Succinylbenzoate  (cytosol)
   Genes: pfus:ADJ77_01170

13. O-Succinylbenzoate:CoA ligase (AMP-forming) (rxn02831_c), EC 6.2.1.26
   Succinylbenzoate + ATP + CoA => Succinylbenzoyl-CoA + PPi + AMP + H+  (cytosol)
   Genes: bzg:C4H11_02905

14. Naphthoate Synthase (rxn32673_c), EC 4.1.3.36
   H+ + Succinylbenzoyl-CoA <=> H2O + 1,4-Dihydroxy-2-naphthoyl-CoA  (cytosol)
   Genes: bzg:C4H11_02895

15. 1,4-dihydroxy-2-naphthoyl-CoA hydrolase (rxn25494_c), EC 3.1.2.28
   1,4-Dihydroxy-2-naphthoyl-CoA + H2O => CoA + H+ + 1-4-Dihydroxy-2-naphthoate  (cytosol)
   Genes: pmuc:ING2E5A_0609

16. rxn04673 (rxn04673_c), EC 2.5.1.-
   1-4-Dihydroxy-2-naphthoate + Phytyl diphosphate => Demethylphylloquinone + CO2 + PPi + 2 H+  (cytosol)
   Genes: bzg:C4H11_01315

17. rxn04674 (rxn04674_c), EC 2.1.1.163
   Demethylphylloquinone + S-Adenosyl-L-methionine => Vitamin K1 + S-Adenosyl-homocysteine + H+  (cytosol)
   Genes: bzg:C4H11_12080 or bzg:C4H11_00530 or bzg:C4H11_08330

18. Menf (rxn19940_c), EC 5.4.4.2, 5.4.99.6
   Chorismate <=> Isochorismate  (cytosol)
   Genes: bzg:C4H11_02885

19. Sephchc Synthase (rxn17648_c), EC 2.2.1.9
   Isochorismate + 2-Oxoglutarate + H+ => 2-Succinyl-5-enolpyruvyl-6-hydroxy-3-cyclohexene-1-carboxylate + CO2  (cytosol)
   Genes: bzg:C4H11_02890

Genes: bzg:C4H11_04605, bzg:C4H11_01530, tta:Theth_1270, bzg:C4H11_11025, bzg:C4H11_12080, bzg:C4H11_00530, bzg:C4H11_08330, bzg:C4H11_01315, ilo:IL1361, aqa:D1815_04455, pfus:ADJ77_10820, samy:DB32_003931, pmuc:ING2E5A_0609, bzg:C4H11_02905, bzg:C4H11_02890, tmb:Thimo_0664, bzg:C4H11_02895, ceb:B0D95_01235, pfus:ADJ77_01170, bzg:C4H11_02885